Organism: Pseudooceanicola marinus. Proteins placed by automatic annotation (unreviewed entries).

Sub-pathway: malonyl-CoA from acetyl-CoA
Step 1 of 1: biotin carboxylase (EC 6.3.4.14). Genes: accC (PSM7751_01454, A0A1X6YYE9)
  N(6)-biotinyl-L-lysyl-[protein] + hydrogencarbonate + ATP = N(6)-carboxybiotinyl-L-lysyl-[protein] + ADP + phosphate + H(+) [RHEA:13501]
Step 1 of 1: acetyl-CoA carboxytransferase (EC 2.1.3.15). Genes: accA (PSM7751_02610, A0A1X6ZKW8), accD (PSM7751_02989, A0A1X6ZSB8)
  N(6)-carboxybiotinyl-L-lysyl-[protein] + acetyl-CoA = N(6)-biotinyl-L-lysyl-[protein] + malonyl-CoA [RHEA:54728]

Pathway: malonyl-CoA biosynthesis (lipid metabolism) in Pseudooceanicola marinus.
